Glycolysis / Gluconeogenesis - Gleimia hominis
KEGG pathway ghm00010
Organism: Gleimia hominis (Prokaryotes > Bacteria > Actinomycetota > Gleimia)
The steps and any description are KEGG's general ones. This genome's genes are matched to them by orthology.
Class: Metabolism > Carbohydrate metabolism

Glycolysis is the process of converting glucose into pyruvate and generating small amounts of ATP (energy) and NADH (reducing power). It is a central pathway that produces important precursor metabolites: six-carbon compounds of glucose-6P and fructose-6P and three-carbon compounds of glycerone-P, glyceraldehyde-3P, glycerate-3P, phosphoenolpyruvate, and pyruvate. Acetyl-CoA, another important precursor metabolite, is produced by oxidative decarboxylation of pyruvate. When the enzyme genes of this pathway are examined in completely sequenced genomes, the reaction steps of three-carbon compounds from glycerone-P to pyruvate form a conserved core module, which is found in almost all organisms and which sometimes contains operon structures in bacterial genomes. Gluconeogenesis is a synthesis pathway of glucose from noncarbohydrate precursors. It is essentially a reversal of glycolysis with minor variations of alternative paths.

## Glycolysis, core module involving three-carbon compounds (module M00002, complete in this genome)
Step 1: Glycerone phosphate <=> D-Glyceraldehyde 3-phosphate. D-Glyceraldehyde 3-phosphate <=> Glycerone phosphate (R01015, EC 5.3.1.1). Catalysed by triosephosphate isomerase (TIM): tpiA (CJ187_002950).
Step 2: D-Glyceraldehyde 3-phosphate <=> 3-Phospho-D-glyceroyl phosphate. D-Glyceraldehyde 3-phosphate + Orthophosphate + NAD+ <=> 3-Phospho-D-glyceroyl phosphate + NADH + H+ (R01061, EC 1.2.1.12). Catalysed by glyceraldehyde 3-phosphate dehydrogenase (phosphorylating): gap (CJ187_002940).
Step 3: 3-Phospho-D-glyceroyl phosphate <=> 3-Phospho-D-glycerate. ATP + 3-Phospho-D-glycerate <=> ADP + 3-Phospho-D-glyceroyl phosphate (R01512, EC 2.7.2.3). Catalysed by phosphoglycerate kinase: CJ187_002945.
Step 4: 3-Phospho-D-glycerate <=> 2-Phospho-D-glycerate. 2-Phospho-D-glycerate <=> 3-Phospho-D-glycerate (R01518, EC 5.4.2.11). Catalysed by 2,3-bisphosphoglycerate-dependent phosphoglycerate mutase: CJ187_008970.
Step 5: 2-Phospho-D-glycerate <=> Phosphoenolpyruvate. 2-Phospho-D-glycerate <=> Phosphoenolpyruvate + H2O (R00658, EC 4.2.1.11). Catalysed by enolase 1/2/3: eno (CJ187_005230).
Step 6: Phosphoenolpyruvate => Pyruvate. ATP + Pyruvate <=> ADP + Phosphoenolpyruvate (R00200, EC 2.7.1.40). Catalysed by pyruvate kinase: pyk (CJ187_002830).

## Pyruvate oxidation, pyruvate => acetyl-CoA (module M00307, complete in this genome)
Step 1: Pyruvate + Thiamin diphosphate => 2-(alpha-Hydroxyethyl)thiamine diphosphate. Pyruvate + Thiamin diphosphate <=> 2-(alpha-Hydroxyethyl)thiamine diphosphate + CO2 (R00014, EC 1.2.4.1). Catalysed by pyruvate dehydrogenase E1 component: aceE (CJ187_004455).
Step 2: 2-(alpha-Hydroxyethyl)thiamine diphosphate + Enzyme N6-(lipoyl)lysine <=> [Dihydrolipoyllysine-residue acetyltransferase] S-acetyldihydrolipoyllysine + Thiamin diphosphate (R03270, EC 1.2.4.1). Catalysed by pyruvate dehydrogenase E1 component: aceE.
Step 3: [Dihydrolipoyllysine-residue acetyltransferase] S-acetyldihydrolipoyllysine <=> Acetyl-CoA + Enzyme N6-(dihydrolipoyl)lysine. Acetyl-CoA + Enzyme N6-(dihydrolipoyl)lysine <=> CoA + [Dihydrolipoyllysine-residue acetyltransferase] S-acetyldihydrolipoyllysine (R02569, EC 2.3.1.12). Catalysed by pyruvate dehydrogenase E2 component (dihydrolipoyllysine-residue acetyltransferase): sucB (CJ187_002690).
* Alternative to steps 1-3: Pyruvate => Acetyl-CoA. Pyruvate + CoA + NAD+ <=> Acetyl-CoA + CO2 + NADH + H+ (R00209, EC 1.2.1.104). Catalysed by pyruvate dehydrogenase E1 component: aceE; dihydrolipoyl dehydrogenase: lpdA (CJ187_002695); pyruvate dehydrogenase E2 component (dihydrolipoyllysine-residue acetyltransferase): sucB.
Step 4: Enzyme N6-(dihydrolipoyl)lysine <=> Enzyme N6-(lipoyl)lysine. Enzyme N6-(dihydrolipoyl)lysine + NAD+ <=> Enzyme N6-(lipoyl)lysine + NADH + H+ (R07618, EC 1.8.1.4). Catalysed by dihydrolipoyl dehydrogenase: lpdA.

## Glycolysis (Embden-Meyerhof pathway), glucose => pyruvate (module M00001, partly present)
Step 1: alpha-D-Glucose => alpha-D-Glucose 6-phosphate. ATP + alpha-D-Glucose <=> ADP + alpha-D-Glucose 6-phosphate (R01786, EC 2.7.1.2). Catalysed by glucokinase: CJ187_002545. Alternatively: Polyphosphate + alpha-D-Glucose <=> Polyphosphate + alpha-D-Glucose 6-phosphate (R02189, EC 2.7.1.63). Catalysed by polyphosphate glucokinase: CJ187_000640, CJ187_004405.
Step 2: alpha-D-Glucose 6-phosphate <=> D-Fructose 6-phosphate (R13199, EC 5.3.1.9). Catalysed by glucose-6-phosphate isomerase: pgi (CJ187_005300).
Step 3: D-Fructose 6-phosphate => D-Fructose 1,6-bisphosphate. Reaction R00756 or R05805. No gene is listed for this step.
Step 4: D-Fructose 1,6-bisphosphate <=> Glycerone phosphate + D-Glyceraldehyde 3-phosphate (R01068, EC 4.1.2.13). Catalysed by fructose-bisphosphate aldolase, class II: CJ187_002535, fbaA (CJ187_009265).
Step 5: Glycerone phosphate <=> D-Glyceraldehyde 3-phosphate. Reaction R01015 (tpiA), as in step 1 of module M00002.
Step 6: D-Glyceraldehyde 3-phosphate <=> 3-Phospho-D-glyceroyl phosphate. Reaction R01061 (gap), as in step 2 of module M00002.
Step 7: 3-Phospho-D-glyceroyl phosphate <=> 3-Phospho-D-glycerate. Reaction R01512 (CJ187_002945), as in step 3 of module M00002.
Step 8: 3-Phospho-D-glycerate <=> 2-Phospho-D-glycerate. Reaction R01518 (CJ187_008970), as in step 4 of module M00002.
Step 9: 2-Phospho-D-glycerate <=> Phosphoenolpyruvate. Reaction R00658 (eno), as in step 5 of module M00002.
Step 10: Phosphoenolpyruvate => Pyruvate. Reaction R00200 (pyk), as in step 6 of module M00002.

## Gluconeogenesis, oxaloacetate => fructose-6P (module M00003, partly present)
Step 1: Oxaloacetate => Phosphoenolpyruvate. GTP + Oxaloacetate <=> GDP + Phosphoenolpyruvate + CO2 (R00431, EC 4.1.1.32). Catalysed by phosphoenolpyruvate carboxykinase (GTP): CJ187_006770, CJ187_009085. Alternatively: ITP + Oxaloacetate <=> IDP + Phosphoenolpyruvate + CO2 (R00726, EC 4.1.1.32). Catalysed by phosphoenolpyruvate carboxykinase (GTP): CJ187_006770, CJ187_009085.
Step 2: Phosphoenolpyruvate <=> 2-Phospho-D-glycerate. Reaction R00658 (eno), as in step 5 of module M00002.
Step 3: 2-Phospho-D-glycerate <=> 3-Phospho-D-glycerate. Reaction R01518 (CJ187_008970), as in step 4 of module M00002.
Step 4: 3-Phospho-D-glycerate <=> 3-Phospho-D-glyceroyl phosphate. Reaction R01512 (CJ187_002945), as in step 3 of module M00002.
Step 5: 3-Phospho-D-glyceroyl phosphate <=> D-Glyceraldehyde 3-phosphate. Reaction R01061 (gap), as in step 2 of module M00002.
Step 6: D-Glyceraldehyde 3-phosphate <=> Glycerone phosphate. Reaction R01015 (tpiA), as in step 1 of module M00002.
Step 7: Glycerone phosphate + D-Glyceraldehyde 3-phosphate <=> D-Fructose 1,6-bisphosphate. Reaction R01068 (CJ187_002535, fbaA), as in step 4 of module M00001.
Step 8: D-Fructose 1,6-bisphosphate => D-Fructose 6-phosphate. Reaction R00762. No gene is listed for this step.

## Further reactions
* alpha-D-Glucose <=> beta-D-Glucose (R01602, EC 5.1.3.3). Catalysed by aldose 1-epimerase: CJ187_008360.
* beta-D-Glucose => beta-D-Glucose 6-phosphate. ATP + beta-D-Glucose <=> ADP + beta-D-Glucose 6-phosphate (R01600, EC 2.7.1.2). Catalysed by glucokinase: CJ187_002545.
* beta-D-Glucose => beta-D-Glucose 6-phosphate. Polyphosphate + beta-D-Glucose <=> Polyphosphate + beta-D-Glucose 6-phosphate (R02187, EC 2.7.1.63). Catalysed by polyphosphate glucokinase: CJ187_000640, CJ187_004405.
* alpha-D-Glucose 6-phosphate <=> beta-D-Glucose 6-phosphate (R02739, EC 5.3.1.9). Catalysed by glucose-6-phosphate isomerase: pgi.
* alpha-D-Glucose 6-phosphate <=> beta-D-Fructose 6-phosphate (R02740, EC 5.3.1.9). Catalysed by glucose-6-phosphate isomerase: pgi.
* D-Fructose 6-phosphate <=> D-Fructose 1,6-bisphosphate. Diphosphate + D-Fructose 6-phosphate <=> Orthophosphate + D-Fructose 1,6-bisphosphate (R00764, EC 2.7.1.90). Catalysed by diphosphate-dependent phosphofructokinase: CJ187_003715.
* Pyruvate <=> Phosphoenolpyruvate. ATP + Pyruvate + Orthophosphate <=> AMP + Phosphoenolpyruvate + Diphosphate (R00206, EC 2.7.9.1). Catalysed by pyruvate, orthophosphate dikinase: ppdK (CJ187_009335).
* (S)-Lactate <=> Pyruvate. (S)-Lactate + NAD+ <=> Pyruvate + NADH + H+ (R00703, EC 1.1.1.27). Catalysed by L-lactate dehydrogenase: CJ187_002525.
* D-Glucose 1-phosphate <=> alpha-D-Glucose 6-phosphate (R00959, EC 5.4.2.2). Catalysed by phosphoglucomutase: pgm (CJ187_008465).
* D-Glucose => alpha-D-Glucose 6-phosphate. Protein N(pi)-phospho-L-histidine + D-Glucose <=> Protein histidine + alpha-D-Glucose 6-phosphate (R02738, EC 2.7.1.199). Catalysed by sugar PTS system EIIA component: CJ187_002075.
* Salicin => Salicin 6-phosphate. Protein N(pi)-phospho-L-histidine + Salicin <=> Protein histidine + Salicin 6-phosphate (R04394, EC 2.7.1.-). Catalysed by sugar PTS system EIIA component: CJ187_002075.
* Salicin 6-phosphate => beta-D-Glucose 6-phosphate. Salicin 6-phosphate + H2O <=> Salicyl alcohol + beta-D-Glucose 6-phosphate (R05134, EC 3.2.1.86). Catalysed by 6-phospho-beta-glucosidase: CJ187_001225.
* Arbutin => Arbutin 6-phosphate. Protein N(pi)-phospho-L-histidine + Arbutin <=> Protein histidine + Arbutin 6-phosphate (R05132, EC 2.7.1.-). Catalysed by sugar PTS system EIIA component: CJ187_002075.
* Arbutin 6-phosphate => beta-D-Glucose 6-phosphate. Arbutin 6-phosphate + H2O <=> Hydroquinone + beta-D-Glucose 6-phosphate (R05133, EC 3.2.1.86). Catalysed by 6-phospho-beta-glucosidase: CJ187_001225.

## Modules complete in this genome
* Glycolysis, core module involving three-carbon compounds (M00002)
* Pyruvate oxidation, pyruvate => acetyl-CoA (M00307)
